EMBL GEMs Microbulbifer variabilis ATCC 700307: Glutamate metabolism
Organism: Microbulbifer variabilis ATCC 700307
5 reactions and 8 genes.
The model file names no subsystems; reactions are grouped by the subsystem or pathway that their identifiers have in BiGG, VMH, KEGG or MetaCyc, so a group may be only a fragment of its pathway.

reaction | equation | compartment | EC | gene rule | PMID
GLUNpp: Glutaminase | L-Glutamine + H2O -> L-Glutamate + Ammonium | periplasm | 6.3.5.5 | G367_RS0112645 [WP_040628880_1] | -
GLNS: Glutamine synthetase | ATP + L-Glutamate + Ammonium -> ADP + L-Glutamine + H+ + Phosphate | cytosol | 6.3.1.2 | G367_RS0107155 [WP_020412431_1] or G367_RS0112060 [WP_020413385_1] or glnA [WP_020414121_1] | -
GLUSy: Glutamate synthase (NADPH) | 2-Oxoglutarate + L-Glutamine + H+ + Nicotinamide adenine dinucleotide phosphate - reduced -> 2 L-Glutamate + Nicotinamide adenine dinucleotide phosphate | cytosol | 1.4.1.13 | G367_RS0113335 [WP_020413636_1] and gltB [WP_020413637_1] | -
GLUDC: Glutamate Decarboxylase | L-Glutamate + H+ -> 4-Aminobutanoate + CO2 | cytosol | 4.1.1.15 | gad [WP_020415121_1] | -
GLUDxi: Glutamate dehydrogenase  NAD | L-Glutamate + H2O + Nicotinamide adenine dinucleotide -> 2-Oxoglutarate + H+ + Nicotinamide adenine dinucleotide - reduced + Ammonium | cytosol | 1.4.1.4 | G367_RS0110625 [WP_040628720_1] | -